Organism: Theileria annulata. Proteins placed by automatic annotation (unreviewed entries).

Member: deoxyhypusine monooxygenase (EC 1.14.99.29). Genes: TA05925 (Q4UHP1)
  [eIF5A protein]-deoxyhypusine + AH2 + O2 = [eIF5A protein]-hypusine + A + H2O [RHEA:14101]

Pathway: eIF5A hypusination (protein modification) in Theileria annulata.
